Butanoate metabolism in Halodesulfovibrio marinisediminis DSM 17456
Subsystem of EMBL GEMs Halodesulfovibrio marinisediminis DSM 17456, a genome-scale metabolic model of Halodesulfovibrio marinisediminis DSM 17456. It holds 3 reactions and 3 genes.
The model file names no subsystems; reactions are grouped by the subsystem or pathway that their identifiers have in BiGG, VMH, KEGG or MetaCyc, so a group may be only a fragment of its pathway.

reaction | equation | compartment | EC | gene rule | PMID
BUTKr: Butyrate kinase | ATP + Butyrate (n-C4:0) -> ADP + Butanoyl phosphate | cytosol | 2.7.2.7 | WP_074216171.1 | -
PBUTT: Phosphate butyryltransferase | Butanoyl-CoA + Phosphate <-> CoA + Butanoyl phosphate | cytosol | 2.3.1.19 | WP_074216172.1 | -
HCO3E: HCO3 equilibration reaction | CO2 + H2O <-> H+ + Bicarbonate | cytosol | 4.2.1.1 | WP_084539500.1 (can also be spontaneous) | -

Genes: WP_074216171.1, WP_084539500.1, WP_074216172.1